Organism: Flavobacterium crocinum. Proteins placed by automatic annotation (unreviewed entries).

Member: UDP-glucose--hexose-1-phosphate uridylyltransferase (EC 2.7.7.12). Genes: HYN56_05705 (A0A2S1YI86)
  alpha-D-galactose 1-phosphate + UDP-alpha-D-glucose = alpha-D-glucose 1-phosphate + UDP-alpha-D-galactose [RHEA:13989]
Member: UDP-glucose 4-epimerase (EC 5.1.3.2). Genes: galE (HYN56_09100, A0A2S1YK29)
  UDP-alpha-D-glucose = UDP-alpha-D-galactose [RHEA:22168]

Pathway: galactose metabolism (carbohydrate metabolism) in Flavobacterium crocinum.
